Organism: Acidisphaera rubrifaciens HS-AP3. Proteins placed by automatic annotation (unreviewed entries).

Member: methylisocitrate lyase (EC 4.1.3.30). Genes: Asru_0619_05 (A0A0D6P8W4)
  (2S,3R)-3-hydroxybutane-1,2,3-tricarboxylate = pyruvate + succinate [RHEA:16809]

Pathway: propanoate degradation (organic acid metabolism) in Acidisphaera rubrifaciens HS-AP3.
